A KEGG organism pathway
Organism: Abyssalbus ytuae (Prokaryotes > Bacteria > Bacteroidota > Abyssalbus)
Genes are placed on KEGG's reference pathway by orthology. The organism may not use every step.

Reactions
1-Acyl-sn-glycerol 3-phosphate => Phosphatidate. Phosphatidate + CoA <=> 1-Acyl-sn-glycerol 3-phosphate + Acyl-CoA (R02241, EC 2.3.1.51). Catalysed by 1-acyl-sn-glycerol-3-phosphate acyltransferase: MQE35_09095, MQE35_09410.
Glycerol => sn-Glycerol 3-phosphate. ATP + Glycerol <=> ADP + sn-Glycerol 3-phosphate (R00847, EC 2.7.1.30). Catalysed by glycerol kinase: glpK (MQE35_07835).
1,2-Diacyl-sn-glycerol => Phosphatidate. ATP + 1,2-Diacyl-sn-glycerol <=> ADP + Phosphatidate (R02240, EC 2.7.1.107). Catalysed by diacylglycerol kinase (ATP): MQE35_00315.
Digalactosyl-diacylglycerol => 1,2-Diacyl-3-beta-D-galactosyl-sn-glycerol. Digalactosyl-diacylglycerol + H2O <=> 1,2-Diacyl-3-beta-D-galactosyl-sn-glycerol + D-Galactose (R04470, EC 3.2.1.22). Catalysed by alpha-galactosidase: MQE35_15935.
D-Glyceraldehyde <=> D-Glycerate. D-Glyceraldehyde + NAD+ + H2O <=> D-Glycerate + NADH + H+ (R01752, EC 1.2.1.3). Catalysed by aldehyde dehydrogenase (NAD+): MQE35_00055.
Glycerol <=> D-Glyceraldehyde. Glycerol + NADP+ <=> D-Glyceraldehyde + NADPH + H+ (R01041, EC 1.1.1.2). Catalysed by alcohol dehydrogenase (NADP+): MQE35_06275.

This pathway is Glycerolipid metabolism - Abyssalbus ytuae.
KEGG pathway fbm00561
Class: Metabolism > Lipid metabolism
